# Integrin signaling - Cotesia typhae
KEGG pathway ctyp04518
Organism: Cotesia typhae (Eukaryotes > Animals > Insects > Hymenoptera)
The steps and any description are KEGG's general ones. This genome's genes are matched to them by orthology.
Only part of this genome's gene assignments is listed here.

## Interactions and regulation (reference wiring, genes placed by orthology)
  Key: -> activation, -| inhibition, => induced expression, =| repressed expression, --- binding, -+- dissociation, ..> indirect effect, -/- lost interaction, ... state change.
  Wb group (Wb, Lana, Lanb1, Lanb2) -> Mys/141536102 [ITGB1]
  Col4a1/141528067 [COL4A] -> Mys/141536102 [ITGB1]
  Wb group -> Mys/141536102 [ITGB1]
  Col4a1/141528067 [COL4A] -> Mys/141536102 [ITGB1]
  Wb group -> Mys/141536102 [ITGB1]
  Tsp -> Mys/141536102 [ITGB1]
  Wb group -> Mys/141536102 [ITGB1]
  Tsp -> Mys/141536102 [ITGB1]
  Col4a1/141528067 [COL4A] -> Mys/141536102 [ITGB1]
  Col4a1/141528067 [COL4A] -> Mys/141536102 [ITGB1]
  Wb group -> the complex of Mys/141536102 [ITGB1] + Mew
  Tsp -> Mys/141536102 [ITGB1]
  Col4a1 group (Col4a1, Tsp, Wb, Lana, Lanb1, Lanb2, 141528067 [COL4A]) -> the complex of Mys/141536102 [ITGB1] + Mew
  the complex of Mys/141536102 [ITGB1] + Mew -> Cher/Jbug; Rhea; Vinc; Pax; Actn; the complex of Parvin + Stck + Ilk; Fak; 141525236 [SRC]
  Pax -> 141524422 [ACTB_G1] group (141524422 [ACTB_G1], 141530979 [ACTB_G1], 141530980 [ACTB_G1], 141531031 [ACTB_G1], 141535430 [ACTB_G1])
  Vinc -> 141524422 [ACTB_G1] group
  Rhea -> 141524422 [ACTB_G1] group
  Cher/Jbug -> 141524422 [ACTB_G1] group
  the complex of Parvin + Stck + Ilk -> 141524422 [ACTB_G1] group
  Actn -> 141524422 [ACTB_G1] group
  141525236 [SRC] -> Pi3k92e
  Pi3k92e -> Akt (indirect effect)
  Akt -> Tor (phosphorylation)
  Fak -> Pi3k92e
  Ilk -| 141536649 [GSK3B] (phosphorylation)
  Ilk -> Akt (phosphorylation)
  141536649 [GSK3B] -| Arm (phosphorylation)
  Arm -> Cycd (indirect effect)
  Mtl/141526779 [RAC1]/141532221 [RAC1] -> 141524422 [ACTB_G1] group (indirect effect)
  141529188 [CDC42] -> 141524422 [ACTB_G1] group (indirect effect)

## Genes
  Pi3k92e (141529557): (RefSeq) phosphatidylinositol 3-kinase 92E [K00922; EC 2.7.1.153]
  Arm (141530171): catenin beta 1 [K02105]
  141536649: glycogen synthase kinase-3 beta isoform X1 [K03083; EC 2.7.11.26]
  Egfr (141536838): (RefSeq) epidermal growth factor receptor isoform X1 [K04361; EC 2.7.10.1]
  141526779: LOW QUALITY PROTEIN: ras-related protein Rac1-like [K04392]
  Mtl (141530774): (RefSeq) rac family small GTPase Mtl [K04392]
  141532221: ras-like GTP-binding protein RhoL [K04392]
  141529188: cdc42 homolog [K04393]
  Cher (141527426): (RefSeq) filamin A protein cher isoform X1 [K04437]
  Jbug (141535156): (RefSeq) filamin-type immunoglobulin domains fbug [K04437]
  Akt (141527822): (RefSeq) AKT serine/threonine protein kinase isoform X1 [K04456; EC 2.7.11.1]
  Tsp (141536168): (RefSeq) thrombospondin [K04659]
  Pvr (141528302): (RefSeq) PDGF- and VEGF-receptor related isoform X1 [K05096; EC 2.7.10.1]
  Lanb2 (141537991): laminin, gamma 1 [K05635]
  Lanb1 (141525057): laminin, beta 1 [K05636]
  Wb (141529947): laminin, alpha 1/2 [K05637]
  141524422: actin-5C [K05692]
  141530979: actin, clone 205 [K05692]
  141530980: actin, muscle [K05692]
  141531031: actin, muscle-like [K05692]
  141535430: actin, clone 403 [K05692]
  Actn (141524051): (RefSeq) alpha actinin isoform X1 [K05699]
  Vinc (141524269): (RefSeq) vinculin isoform X1 [K05700]
  141525236: LOW QUALITY PROTEIN: tyrosine-protein kinase Src64B-like [K05704; EC 2.7.10.2]
  Mys (141529716): (RefSeq) LOW QUALITY PROTEIN: position-specific antigen beta subunit myospheroid [K05719]
  141536102: integrin beta-PS isoform X1 [K05719]
  Fak (141529431): (RefSeq) protein tyrosine kinase 2 Fak isoform X1 [K05725; EC 2.7.10.2]
  Pax (141524593): paxillin [K05760]
  Col4a1 (141528058): (RefSeq) collagen type IV alpha 1 [K06237]
  141528067: uncharacterized protein LOC141528067 [K06237]
  Lana (141534212): laminin, alpha 3/5 [K06240]
  Rhea (141526703): (RefSeq) talin_middle and talin-RS domain-containing protein rhea isoform X1 [K06271]
  Ilk (141528500): (RefSeq) integrin linked kinase isoform X1 [K06272; EC 2.7.11.1]
  Parvin (141528683): (RefSeq) beta-parvin [K06275]
  Mew (141531625): (RefSeq) multiple edematous wings isoform X1 [K06583]
  Tor (141530204): (RefSeq) serine/threonine-protein kinase Tor [K07203; EC 2.7.11.1]
  Cycd (141533117): G1/S-specific cyclin-D2 [K10151]
  Stck (141524242): LIM and senescent cell antigen-like-containing domain protein 1/2 [K23354]
